Organism: [Clostridium] scindens ATCC 35704. Proteins placed by automatic annotation (unreviewed entries).

Sub-pathway: (S)-tetrahydrodipicolinate from L-aspartate
Step 1 of 4: aspartate kinase (EC 2.7.2.4). Genes: yclM (HDCHBGLK_03060, B0NAL0), lysC_1 (HDCHBGLK_00025, B0NJL0)
  L-aspartate + ATP = 4-phospho-L-aspartate + ADP [RHEA:23776]
Step 3 of 4: 4-hydroxy-tetrahydrodipicolinate synthase (EC 4.3.3.7). Genes: dapA (HDCHBGLK_00037, A0A494WDQ1)
  L-aspartate 4-semialdehyde + pyruvate = (2S,4S)-4-hydroxy-2,3,4,5-tetrahydrodipicolinate + H2O + H(+) [RHEA:34171]
Step 4 of 4: 4-hydroxy-tetrahydrodipicolinate reductase (EC 1.17.1.8). Genes: dapB_1 (HDCHBGLK_00036, B0NJJ9)
  (S)-2,3,4,5-tetrahydrodipicolinate + NAD(+) + H2O = (2S,4S)-4-hydroxy-2,3,4,5-tetrahydrodipicolinate + NADH + H(+) [RHEA:35323]
  (S)-2,3,4,5-tetrahydrodipicolinate + NADP(+) + H2O = (2S,4S)-4-hydroxy-2,3,4,5-tetrahydrodipicolinate + NADPH + H(+) [RHEA:35331]
Step 4 of 4: 4-hydroxy-tetrahydrodipicolinate reductase (EC 1.17.1.8). Genes: dapB_2 (HDCHBGLK_00342, B0NA59)
  (S)-2,3,4,5-tetrahydrodipicolinate + NADP(+) + H2O = (2S,4S)-4-hydroxy-2,3,4,5-tetrahydrodipicolinate + NADPH + H(+) [RHEA:35331]
  (S)-2,3,4,5-tetrahydrodipicolinate + NAD(+) + H2O = (2S,4S)-4-hydroxy-2,3,4,5-tetrahydrodipicolinate + NADH + H(+) [RHEA:35323]

Sub-pathway: DL-2,6-diaminopimelate from (S)-tetrahydrodipicolinate
Step 1 of 1: diaminopimelate dehydrogenase (EC 1.4.1.16). Genes: ddh (HDCHBGLK_01253, A0A494WI81)
  meso-2,6-diaminopimelate + NADP(+) + H2O = (S)-2-amino-6-oxoheptanedioate + NH4(+) + NADPH + H(+) [RHEA:13561]

Sub-pathway: LL-2,6-diaminopimelate from (S)-tetrahydrodipicolinate (aminotransferase route)
Step 1 of 1: LL-diaminopimelate aminotransferase (EC 2.6.1.83). Genes: dapL (HDCHBGLK_01658, B0NK21)
  (2S,6S)-2,6-diaminopimelate + 2-oxoglutarate = (S)-2,3,4,5-tetrahydrodipicolinate + L-glutamate + H2O + H(+) [RHEA:23988]

Sub-pathway: DL-2,6-diaminopimelate from LL-2,6-diaminopimelate
Step 1 of 1: diaminopimelate epimerase (EC 5.1.1.7). Genes: dapF_1 (HDCHBGLK_01657, B0NK22), dapF_2 (HDCHBGLK_02191, B0NKJ7)
  (2S,6S)-2,6-diaminopimelate = meso-2,6-diaminopimelate [RHEA:15393]

Pathway: L-lysine biosynthesis via DAP pathway (amino-acid biosynthesis) in [Clostridium] scindens ATCC 35704.
